Pathway: N-Glycan biosynthesis - Acanthisitta chloris (rifleman)
KEGG pathway achl00510
Organism: Acanthisitta chloris (rifleman) (Eukaryotes > Animals > Birds > Passeriformes)
Projected from a reference pathway through KEGG orthologs, so not all of it need apply to this organism.
Class: Metabolism > Glycan biosynthesis and metabolism

N-glycans or asparagine-linked glycans are major constituents of glycoproteins in eukaryotes. N-glycans are covalently attached to asparagine with the consensus sequence of Asn-X-Ser/Thr by an N-glycosidic bond, GlcNAc b1- Asn. Biosynthesis of N-glycans begins on the cytoplasmic face of the ER membrane with the transferase reaction of UDP-GlcNAc and the lipid-like precursor P-Dol (dolichol phosphate) to generate GlcNAc a1- PP-Dol. After sequential addition of monosaccharides by ALG glycosyltransferases, the N-glycan precursor is attached by the OST (oligosaccharyltransferase) complex to the polypeptide chain that is being synthesized and translocated through the ER membrane. The protein-bound N-glycan precursor is subsequently trimmed, extended, and modified in the ER and Golgi by a complex series of reactions catalyzed by membrane-bound glycosidases and glycosyltransferases. N-glycans thus synthesized are classified into three types: high-mannose type, complex type, and hybrid type. Defects in N-glycan biosynthesis lead to a variety of human diseases known as congenital disorders of glycosylation.

## N-glycan precursor biosynthesis (module M00055, complete in this genome)
1) Dolichyl phosphate => N-Acetyl-D-glucosaminyldiphosphodolichol. UDP-N-acetyl-alpha-D-glucosamine + Dolichyl phosphate <=> UMP + N-Acetyl-D-glucosaminyldiphosphodolichol (R05969, EC 2.7.8.15). Catalysed by UDP-N-acetylglucosamine--dolichyl-phosphate N-acetylglucosaminephosphotransferase: DPAGT1 (103809442).
2) N-Acetyl-D-glucosaminyldiphosphodolichol => N,N'-Chitobiosyldiphosphodolichol. UDP-N-acetyl-D-glucosamine + N-Acetyl-D-glucosaminyldiphosphodolichol <=> UDP + N,N'-Chitobiosyldiphosphodolichol (R05970, EC 2.4.1.141). Catalysed by beta-1,4-N-acetylglucosaminyltransferase: 103803640; beta-1,4-N-acetylglucosaminyltransferase: ALG14 (103807271).
3) N,N'-Chitobiosyldiphosphodolichol => (GlcNAc)2 (Man)1 (PP-Dol)1. GDP-D-mannose + N,N'-Chitobiosyldiphosphodolichol <=> GDP + G00003 (R05972, EC 2.4.1.142). Catalysed by beta-1,4-mannosyltransferase: ALG1 (103797576).
4) (GlcNAc)2 (Man)1 (PP-Dol)1 => (GlcNAc)2 (Man)2 (PP-Dol)1. GDP-D-mannose + G00003 <=> GDP + G00004 (R05973, EC 2.4.1.132). Catalysed by alpha-1,3/alpha-1,6-mannosyltransferase: ALG2 (103811981).
5) (GlcNAc)2 (Man)2 (PP-Dol)1 => (GlcNAc)2 (Man)3 (PP-Dol)1. GDP-D-mannose + G00004 <=> GDP + G00005 (R06238, EC 2.4.1.257). Catalysed by alpha-1,3/alpha-1,6-mannosyltransferase: ALG2.
6) (GlcNAc)2 (Man)3 (PP-Dol)1 => (GlcNAc)2 (Man)4 (PP-Dol)1. G00005 + GDP-D-mannose <=> G10526 + GDP (R06127, EC 2.4.1.131). Catalysed by alpha-1,2-mannosyltransferase: ALG11 (103802859).
7) (GlcNAc)2 (Man)4 (PP-Dol)1 => (GlcNAc)2 (Man)5 (PP-Dol)1. G10526 + GDP-D-mannose <=> G00006 + GDP (R06128, EC 2.4.1.131). Catalysed by alpha-1,2-mannosyltransferase: ALG11.
8) (GlcNAc)2 (Man)5 (PP-Dol)1 => (GlcNAc)2 (Man)6 (PP-Dol)1. Dolichyl phosphate D-mannose + G00006 <=> Dolichyl phosphate + G10595 (R06258, EC 2.4.1.258). Catalysed by alpha-1,3-mannosyltransferase: ALG3 (103805160).
9) (GlcNAc)2 (Man)6 (PP-Dol)1 => (GlcNAc)2 (Man)7 (PP-Dol)1. Dolichyl phosphate D-mannose + G10595 <=> Dolichyl phosphate + G10596 (R06259, EC 2.4.1.259). Catalysed by alpha-1,2-mannosyltransferase: ALG9 (103803959).
10) (GlcNAc)2 (Man)7 (PP-Dol)1 => (GlcNAc)2 (Man)8 (PP-Dol)1. Dolichyl phosphate D-mannose + G10596 <=> Dolichyl phosphate + G10597 (R06260, EC 2.4.1.260). Catalysed by alpha-1,6-mannosyltransferase: ALG12 (103798737).
11) (GlcNAc)2 (Man)8 (PP-Dol)1 => (GlcNAc)2 (Man)9 (PP-Dol)1. Dolichyl phosphate D-mannose + G10597 <=> Dolichyl phosphate + G00007 (R06261, EC 2.4.1.261). Catalysed by alpha-1,2-mannosyltransferase: ALG9.
12) From the substrate of step 1: Dolichyl phosphate => Dolichyl beta-D-glucosyl phosphate. UDP-glucose + Dolichyl phosphate <=> UDP + Dolichyl beta-D-glucosyl phosphate (R01005, EC 2.4.1.117). Catalysed by dolichyl-phosphate beta-glucosyltransferase: ALG5 (103809426).
13) Dolichyl beta-D-glucosyl phosphate + (GlcNAc)2 (Man)9 (PP-Dol)1 => (Glc)1 (GlcNAc)2 (Man)9 (PP-Dol)1. Dolichyl D-glucosyl phosphate + G00007 <=> Dolichyl phosphate + G10598 (R06262, EC 2.4.1.267). Catalysed by alpha-1,3-glucosyltransferase: ALG6 (103802397).
14) (Glc)1 (GlcNAc)2 (Man)9 (PP-Dol)1 => (Glc)2 (GlcNAc)2 (Man)9 (PP-Dol)1. Dolichyl D-glucosyl phosphate + G10598 <=> Dolichyl phosphate + G10599 (R06263, EC 2.4.1.265). Catalysed by alpha-1,3-glucosyltransferase: ALG8 (103798806).
15) (Glc)2 (GlcNAc)2 (Man)9 (PP-Dol)1 => (Glc)3 (GlcNAc)2 (Man)9 (PP-Dol)1. Dolichyl D-glucosyl phosphate + G10599 <=> Dolichyl phosphate + G00008 (R06264, EC 2.4.1.256). Catalysed by alpha-1,2-glucosyltransferase: 103807378.

## N-glycan biosynthesis, complex type (module M00075, complete in this genome)
1) (GlcNAc)3 (Man)5 (Asn)1 => (GlcNAc)3 (Man)3 (Asn)1. G00013 + 2 H2O <=> G00014 + 2 alpha-D-Mannose (R05984, EC 3.2.1.114). Catalysed by alpha-mannosidase II: 103797001, 103812036.
2) (GlcNAc)3 (Man)3 (Asn)1 => (GlcNAc)4 (Man)3 (Asn)1. UDP-N-acetyl-D-glucosamine + G00014 <=> UDP + G00015 (R05985, EC 2.4.1.143). Catalysed by alpha-1,6-mannosyl-glycoprotein beta-1,2-N-acetylglucosaminyltransferase: MGAT2 (103800445).
3) (GlcNAc)4 (Man)3 (Asn)1 => (GlcNAc)5 (Man)3 (Asn)1. UDP-N-acetyl-D-glucosamine + G00015 <=> UDP + G00019 (R05986, EC 2.4.1.144). Catalysed by beta-1,4-mannosyl-glycoprotein beta-1,4-N-acetylglucosaminyltransferase: MGAT3 (103807724).
4) From the product of step 2: (GlcNAc)4 (Man)3 (Asn)1 => (GlcNAc)5 (Man)3 (Asn)1. UDP-N-acetyl-D-glucosamine + G00015 <=> UDP + G00020 (R05987, EC 2.4.1.145). Catalysed by alpha-1,3-mannosylglycoprotein beta-1,4-N-acetylglucosaminyltransferase A/B: 103805278.
5) (GlcNAc)5 (Man)3 (Asn)1 => (GlcNAc)6 (Man)3 (Asn)1. UDP-N-acetyl-D-glucosamine + G00020 <=> UDP + G00021 (R05991, EC 2.4.1.155). Catalysed by alpha-1,3(6)-mannosylglycoprotein beta-1,6-N-acetyl-glucosaminyltransferase: MGAT5 (103804307); mannosyl alpha-1,6-glycoprotein beta-1,6-N-acetyl-glucosaminyltransferase, isozyme B: MGAT5B (103809689).
6) (GlcNAc)6 (Man)3 (Asn)1 => (GlcNAc)7 (Man)3 (Asn)1. UDP-N-acetyl-D-glucosamine + G00021 <=> UDP + G00022 (R05992, EC 2.4.1.201). Catalysed by alpha-1,3-mannosylglycoprotein beta-1,4-N-acetylglucosaminyltransferase C: 103800029.
7) From the product of step 2: (GlcNAc)4 (Man)3 (Asn)1 => Core fucose. GDP-L-fucose + G00015 <=> GDP + Core fucose (R05988, EC 2.4.1.68). Catalysed by glycoprotein 6-alpha-L-fucosyltransferase: FUT8 (103808679).
8) Core fucose => (Gal)2 (GlcNAc)4 (LFuc)1 (Man)3 (Asn)1. 2 UDP-D-galactose + Core fucose <=> 2 UDP + G00017 (R05989, EC 2.4.1.38). Catalysed by beta-1,4-galactosyltransferase 1: B4GALT1 (103801382); beta-1,4-galactosyltransferase 2: B4GALT2 (103797731); beta-1,4-galactosyltransferase 3: B4GALT3 (103806854).
9) (Gal)2 (GlcNAc)4 (LFuc)1 (Man)3 (Asn)1 => DS 3. 2 CMP-N-acetylneuraminate + G00017 <=> 2 CMP + DS 3 (R05990, EC 2.4.3.1). Catalysed by beta-galactoside alpha-2,6-sialyltransferase (sialyltransferase 1): ST6GAL1 (103805753).

## Further reactions
- (GlcNAc)2 (Man)9 (Asn)1 => (GlcNAc)2 (Man)8 (Asn)1. H2O + G00011 <=> D-Mannose + G10694 (R06722, EC 3.2.1.209). Catalysed by endoplasmic reticulum Man9GlcNAc2 1,2-alpha-mannosidase: MAN1B1 (103808811).
- (GlcNAc)2 (Man)8 (Asn)1 => (GlcNAc)2 (Man)5 (Asn)1. G10694 + 3 H2O <=> G00012 + 3 D-Mannose (R12479, EC 3.2.1.113). Catalysed by mannosyl-oligosaccharide alpha-1,2-mannosidase: 103800771, MAN1A2 (103801074), MAN1C1 (103807025).
- (Glc)3 (GlcNAc)2 (Man)9 (PP-Dol)1 + Protein asparagine => Dolichyl diphosphate + (Glc)3 (GlcNAc)2 (Man)9 (Asn)1. Protein asparagine + G00008 <=> Dolichyl diphosphate + G00009 (R05976, EC 2.4.99.18). Catalysed by dolichyl-diphosphooligosaccharide---protein glycosyltransferase: STT3A (103799875), STT3B (103806105); dolichyl-diphosphooligosaccharide---protein glycosyltransferase subunit 1 (ribophorin I): RPN1 (103811592); dolichyl-diphosphooligosaccharide---protein glycosyltransferase subunit 2 (ribophorin II): RPN2 (103797480); dolichyl-diphosphooligosaccharide---protein glycosyltransferase subunit DAD1/OST2: DAD1 (103807339); dolichyl-diphosphooligosaccharide---protein glycosyltransferase subunit MAGT1/TUSC3: MAGT1 (103805151), TUSC3 (103810887); oligosaccharyltransferase complex subunit OSTC: OSTC (103797772).
- Dolichol => Dolichyl phosphate. CTP + Dolichol <=> CDP + Dolichyl phosphate (R01018, EC 2.7.1.108). Catalysed by dolichol kinase: DOLK (103801898).
- GDP-mannose + Dolichyl phosphate => Dolichyl phosphate D-mannose. GDP-mannose + Dolichyl phosphate <=> GDP + Dolichyl phosphate D-mannose (R01009, EC 2.4.1.83). Catalysed by dolichol-phosphate mannosyltransferase: DPM1 (103805376); dolichol phosphate-mannose biosynthesis regulatory protein: DPM2 (103804630).
- Dolichyl diphosphate => Dolichyl phosphate. Dolichyl diphosphate + H2O <=> Dolichyl phosphate + Orthophosphate (R01004, EC 3.6.1.43). Catalysed by dolichyldiphosphatase: DOLPP1 (103804353).
- Polyprenol => Dolichol. Dolichol + NADP+ <=> Polyprenol + NADPH + H+ (R12299, EC 1.3.1.94). Catalysed by 3-oxo-5-alpha-steroid 4-dehydrogenase 3 / polyprenol reductase: SRD5A3 (103798413).
- Polyprenol => ditrans,polycis-Polyprenal. Polyprenol + NAD+ <=> ditrans,polycis-Polyprenal + NADH + H+ (R13402, EC 1.1.1.441). Catalysed by polyprenol dehydrogenase [NAD(P)H]: DHRSX (103804263).
- ditrans,polycis-Polyprenal => Dolichal. Dolichal + NADP+ <=> ditrans,polycis-Polyprenal + NADPH + H+ (R13444, EC 1.3.1.94). Catalysed by 3-oxo-5-alpha-steroid 4-dehydrogenase 3 / polyprenol reductase: SRD5A3.
- Dolichal => Dolichol. Dolichol + NADP+ <=> Dolichal + NADPH + H+ (R13403, EC 1.1.1.441). Catalysed by polyprenol dehydrogenase [NAD(P)H]: DHRSX.

## Interactions and regulation (reference wiring, genes placed by orthology)
- MAN1B1 is linked to MAN1A2/MAN1C1/103800771 [MAN1A_C] (relation type not given).

## Other genes on the map
- ST6GAL2 (103803859): LOW QUALITY PROTEIN: beta-galactoside alpha-2,6-sialyltransferase 2 [K00779; EC 2.4.3.1]
- MGAT4B (103799870): alpha-1,3-mannosyl-glycoprotein 4-beta-N-acetylglucosaminyltransferase
- 103802658: alpha-1,3-mannosyl-glycoprotein 4-beta-N-acetylglucosaminyltransferase

## Modules complete in this genome
- N-glycan precursor biosynthesis (M00055)
- N-glycan biosynthesis, complex type (M00075)
